Organism: Zea mays CML228
Source: MaizeGDB_E2P2_CML228 E2P2 pathway table (computationally predicted pathway/genome database)

Steps:
1. acetyl-CoA + L-glutamate => N-acetyl-L-glutamate + coenzyme A + H+ (EC 2.3.1.1)
   enzyme: amino-acid N-acetyltransferase, encoded by Zm00022ab012640, Zm00022ab090940, Zm00022ab162580, Zm00022ab331710, Zm00022ab375150, Zm00022ab410250
2. N-acetyl-L-glutamate + ATP => N-acetylglutamyl-phosphate + ADP (EC 2.7.2.8)
   enzyme: acetylglutamate kinase, encoded by Zm00022ab075080, Zm00022ab188720
   follows step 5
3. H+ + N-acetylglutamyl-phosphate + NADPH => N-acetyl-L-glutamate 5-semialdehyde + NADP+ + phosphate (EC 1.2.1.38)
   enzyme: N-acetyl-gamma-glutamyl-phosphate reductase, encoded by Zm00022ab052260
4. L-glutamate + N-acetyl-L-glutamate 5-semialdehyde <=> N-acetyl-L-ornithine + 2-oxoglutarate (EC 2.6.1.11)
   enzyme: acetylornithine transaminase, encoded by Zm00022ab269960, Zm00022ab269990
5. L-glutamate + N-acetyl-L-ornithine => N-acetyl-L-glutamate + L-ornithine (EC 2.3.1.35)
   enzyme: glutamate N-acetyltransferase, encoded by Zm00022ab012640
6. 2 ATP + L-glutamine + hydrogen carbonate + H2O => L-glutamate + carbamoyl phosphate + 2 ADP + phosphate + 2 H+ (EC 6.3.5.5)
   enzyme: carbamoyl-phosphate synthase (glutamine-hydrolyzing), encoded by Zm00022ab161630, Zm00022ab190940, Zm00022ab256130, Zm00022ab363060
7. L-ornithine + carbamoyl phosphate <=> H+ + L-citrulline + phosphate (EC 2.1.3.3)
   enzyme: ornithine carbamoyltransferase, encoded by Zm00022ab022350, Zm00022ab127560, Zm00022ab176150, Zm00022ab190560, Zm00022ab203340, Zm00022ab228250, Zm00022ab255910, Zm00022ab347890, Zm00022ab408890, Zm00022ab411330, Zm00022ab425590, Zm00022ab425610
   follows step 5
8. L-aspartate + L-citrulline + ATP => H+ + L-arginino-succinate + diphosphate + AMP (EC 6.3.4.5)
   enzyme: argininosuccinate synthase, encoded by Zm00022ab417990
9. L-arginino-succinate => L-arginine + fumarate (EC 4.3.2.1)
   enzyme: argininosuccinate lyase, encoded by Zm00022ab401450

Genes (29): Zm00022ab012640, Zm00022ab090940, Zm00022ab162580, Zm00022ab331710, Zm00022ab375150, Zm00022ab410250, Zm00022ab075080, Zm00022ab188720, Zm00022ab052260, Zm00022ab269960, Zm00022ab269990, Zm00022ab161630, Zm00022ab190940, Zm00022ab256130, Zm00022ab363060, Zm00022ab022350, Zm00022ab127560, Zm00022ab176150, Zm00022ab190560, Zm00022ab203340, Zm00022ab228250, Zm00022ab255910, Zm00022ab347890, Zm00022ab408890, Zm00022ab411330, Zm00022ab425590, Zm00022ab425610, Zm00022ab417990, Zm00022ab401450

The pathway described above is: L-arginine biosynthesis II (acetyl cycle)

Identifier: ARGSYNBSUB-PWY
Pathway class: L-arginine Biosynthesis
Linked pathways: L-glutamate -> L-glutamate Biosynthesis
Evidence in the reference record: computational

Summary (from the reference record of this pathway):
In bacteria, fungi and plants, arginine is synthesized from ornithine. Ornithine can be formed either from the liner pathway (arginine biosynthesis I (via L-ornithine)), or from the cyclic pathway (depicted here). In the linear pathway, acetylornithine deacetylase (NAOD) is required for releasing ornithine from acetylornithine. NAOD activity has not been reported in plants. In the cyclic pathway, acetylornithine:N-acetylglutamate actyltransferase is required for releasing ornithine from acetylornithine. Arabidopsis homologs have been identified for catalyzing each of the steps in arginine biosynthesis. Yet, none has been demonstrated with enzyme activity experimentally.
